MapMan bin: Enzyme classification > EC_2 transferases > EC_2.2 transferase transferring aldehyde or ketonic group
Species: Dioscorea dumetorum
Database: MapMan bin assignment (PLAZA 5.0)
Identifier: 50.2.2
Parent bin: Enzyme classification > EC_2 transferases

Genes assigned to this bin (2):
- DDU002G0255
- DDU751G0001
